Path2Models BMID000000141663: Propanoate metabolism
Organism: Cronobacter turicensis (strain DSM 18703 / LMG 23827 / z3032)
22 reactions and 32 genes.
The model assigns no subsystems; reactions are grouped by the KEGG pathway of their KEGG reaction, so a group may be only a fragment of its pathway. Arrows are two-way because the pipeline did not curate directions.

reaction | equation | compartment | EC | gene rule | PMID
Acetyl-CoA:acetyl-CoA C-acetyltransferase | CoA + acetoacetyl-CoA(4-) ⇌ 2 acetyl-CoA(4-) | intracellular | 2.3.1.16, 2.3.1.9 | CTU_34080 | -
3-Oxopropanoate:NAD+ oxidoreductase (decarboxylating, CoA-acetylating) | CoA + 3-oxopropanoate + NAD(+) ⇌ NADH(2-) + CO(2) + acetyl-CoA(4-) | intracellular | 1.2.1.-, 1.2.1.18, 1.2.1.27 | CTU_08920 or MetaCyc_GI0P_934_MONOMER | -
3-Oxopropanoate:NADP+ oxidoreductase (decarboxylating, CoA-acetylating) | CO(2) + acetyl-CoA(4-) + NADPH ⇌ CoA + 3-oxopropanoate + NADP(+) | intracellular | 1.2.1.-, 1.2.1.18 | CTU_08920 | -
beta-alanine:2-oxoglutarate aminotransferase | 3-oxopropanoate + L-glutamate ⇌ beta-alanine zwitterion + 2-oxoglutarate | intracellular | 2.6.1.19, 2.6.1.55 | CTU_27120 or CTU_39680 or MetaCyc_GI0P_4067_MONOMER | -
L-Alanine:3-oxopropanoate aminotransferase | 3-oxopropanoate + L-alanine zwitterion ⇌ beta-alanine zwitterion + pyruvate | intracellular | 2.6.1.18 | CTU_27120 or CTU_39680 | -
3-oxopropanoate:NADP+ oxidoreductase (CoA-malonylating) | H(+) + malonyl-CoA(5-) + NADPH ⇌ CoA + 3-oxopropanoate + NADP(+) | intracellular | 1.2.1.-, 1.2.1.18, 1.2.1.75 | CTU_08920 | -
Acetyl-CoA:carbon-dioxide ligase (ADP-forming) | H(+) + malonyl-CoA(5-) + ADP + phosphate ⇌ acetyl-CoA(4-) + ATP + bicarbonate | intracellular | 6.4.1.2 | CTU_03320 or CTU_03330 or CTU_08130 or CTU_29440 | -
(S)-Methylmalonate semialdehyde:NAD+ oxidoreductase (CoA-propanoylating) | CoA + NAD(+) + (S)-methylmalonate semialdehyde ⇌ NADH(2-) + CO(2) + propionyl-CoA(4-) | intracellular | 1.2.1.27 | CTU_08920 | -
3-Oxopropanoate:NAD+ oxidoreductase (decarboxylating, CoA-acetylating) | H(+) + NADH(2-) + (R)-methylmalonyl-CoA(5-) ⇌ CoA + NAD(+) + (S)-methylmalonate semialdehyde | intracellular | 1.2.1.18 | CTU_08920 | -
2-Hydroxybutyrate:NAD+ oxidoreductase | H(+) + NADH(2-) + 2-oxobutanoate ⇌ 2-hydroxybutyrate + NAD(+) | intracellular | 1.1.1.27 | CTU_21690 | -
Propane-1,3-diol:NAD+ 1-oxidoreductase | H(+) + NADH(2-) + propanal ⇌ propan-1-ol + NAD(+) | intracellular | 1.1.1.1, 1.1.1.202 | MetaCyc_GI0P_3694_MONOMER or MetaCyc_GI0P_364_MONOMER or MetaCyc_GI0P_639_MONOMER or MetaCyc_GI0P_2303_MONOMER or MetaCyc_GI0P_2334_MONOMER or MetaCyc_GI0P_3113_MONOMER | -
propanoyl-CoA:phosphate propanoyltransferase | CoA + propanoyl phosphate ⇌ propionyl-CoA(4-) + phosphate | intracellular | 2.3.1.8, 2.3.1.n10 | CTU_29230 | -
propanoyl-CoA:formate C-propanoyltransferase | formate + propionyl-CoA(4-) ⇌ CoA + 2-oxobutanoate | intracellular | 2.3.1.54 | CTU_15080 or CTU_23350 | -
1-aminocyclopropane-1-carboxylate aminohydrolase (isomerizing) | NH4(+) + 2-oxobutanoate ⇌ 1-aminocyclopropanecarboxylic acid zwitterion + H2O | intracellular | 3.5.99.7 | MetaCyc_GI0P_2685_MONOMER | -
Propionyladenylate:CoA propionyltransferase | H(+) + AMP + propionyl-CoA(4-) ⇌ CoA + propanoyl-AMP(1-) | intracellular | 6.2.1.1, 6.2.1.17 | CTU_37380 | -
ATP:propanoate adenylyltransferase | H(+) + ATP + propionate ⇌ diphosphate(3-) + propanoyl-AMP(1-) | intracellular | 2.8.3.1, 6.2.1.1, 6.2.1.17 | CTU_37380 | -
3-Hydroxypropionyl-CoA hydro-lyase | H2O + acryloyl-CoA(4-) ⇌ 3-hydroxypropanoyl-CoA(4-) | intracellular | 4.2.1.116, 4.2.1.17 | CTU_02770 or CTU_29620 | -
glycerone-phosphate phosphate-lyase (methylglyoxal-forming) | methylglyoxal + phosphate ⇌ glycerone phosphate | intracellular | 4.2.3.3 | CTU_15720 or MetaCyc_GI0P_1625_MONOMER | -
(2S,3R)-3-Hydroxybutane-1,2,3-tricarboxylate hydro-lyase | (2S,3R)-3-hydroxybutane-1,2,3-tricarboxylate ⇌ (Z)-but-2-ene-1,2,3-tricarboxylate + H2O | intracellular | 4.2.1.99 | CTU_07550 or MetaCyc_GI0P_789_MONOMER | -
ATP:propanoate phosphotransferase | ATP + propionate ⇌ propanoyl phosphate + ADP | intracellular | 2.7.2.1, 2.7.2.15 | CTU_29220 or MetaCyc_GI0P_2991_MONOMER | -
Succinate:CoA ligase (ADP-forming) | ADP + phosphate + succinyl-CoA(5-) ⇌ CoA + succinate(2-) + ATP | intracellular | 6.2.1.4, 6.2.1.5 | CTU_13340 or CTU_13350 | -
Succinate:CoA ligase (GDP-forming) | H(+) + CoA + succinate(2-) + GTP ⇌ GDP(2-) + phosphate + succinyl-CoA(5-) | intracellular | 6.2.1.4 | CTU_13340 or CTU_13350 | -

Genes: CTU_13340, CTU_13350, CTU_34080, CTU_08920, CTU_02770, CTU_29620, MetaCyc_GI0P_934_MONOMER, CTU_27120, CTU_39680, MetaCyc_GI0P_4067_MONOMER, CTU_15720, MetaCyc_GI0P_1625_MONOMER, CTU_03320, CTU_03330, CTU_08130, CTU_29440, CTU_29230, CTU_15080, CTU_23350, CTU_07550, MetaCyc_GI0P_789_MONOMER, CTU_37380, CTU_29220, MetaCyc_GI0P_2991_MONOMER, CTU_21690, MetaCyc_GI0P_3694_MONOMER, MetaCyc_GI0P_364_MONOMER, MetaCyc_GI0P_639_MONOMER, MetaCyc_GI0P_2303_MONOMER, MetaCyc_GI0P_2334_MONOMER, MetaCyc_GI0P_3113_MONOMER, MetaCyc_GI0P_2685_MONOMER